Protein sumoylation in Stercorarius parasiticus

Class: Protein modification. Proteins placed by automatic annotation (unreviewed entries).

Other members. Genes: Pias1 (STEPAR_R09709, A0A7K9EY19), Nsmce2 (STEPAR_R02026, A0A7K9EYI9), Pias2 (STEPAR_R13609, A0A7K9F6R5), Pias4 (STEPAR_R01342, A0A7K9FCB9), Pias3 (STEPAR_R11425, A0A7K9FGI7)
